Organism: Streptomyces jumonjinensis. Proteins placed by automatic annotation (unreviewed entries).

Member. Genes: FF041_01625 (A0A646KAM2)
  a CDP-1,2-diacyl-sn-glycerol + 1D-myo-inositol 3-phosphate = a 1,2-diacyl-sn-glycero-3-phospho-(1D-myo-inositol-3-phosphate) + CMP + H(+) [RHEA:60504]
  1,2-di-(9Z-octadecenoyl)-sn-glycero-3-cytidine-5'-diphosphate + 1D-myo-inositol 3-phosphate = 1,2-di-(9Z-octadecenoyl)-sn-glycero-3-phospho-(1D-myo-inositol-3-phosphate) + CMP + H(+) [RHEA:61216]

Pathway: phosphatidylinositol phosphate biosynthesis (phospholipid metabolism) in Streptomyces jumonjinensis.
